Pantothenate/CoA biosynthesis in archaeon GW2011 AR15

Genome GCA_000830295.1 (Other_Archaea); 1 of 13 orthologous groups present.

- CoaE, Dephospho-CoA kinase (COG0237; EC 2.7.1.24): QT06_C0001G0208 (AJF61054.1, 187 aa), QT06_C0001G1245 (AJF62064.1, 194 aa)
  3'-dephospho-CoA + ATP = ADP + CoA + H(+)
Not found in this genome: PanB (COG0413), PanE (COG1893), PanD (COG0853), GadA (COG0076), PanC (COG0414), aPPS (COG1701), CoaA (COG1072), PanK (COG5146), PoK (COG1829), CoaBC (COG0452), CoaD (COG0669), CAB4 (COG1019)
